3,4-dihydroxybenzoate biosynthesis in Roseivivax marinus

Class: Aromatic compound metabolism. Proteins placed by automatic annotation (unreviewed entries).

Sub-pathway: 3,4-dihydroxybenzoate from 3-dehydroquinate
Step 2 of 2: 3-dehydroshikimate dehydratase (EC 4.2.1.118). Genes: ATO8_02715 (W4HQ13)
  3-dehydroshikimate = 3,4-dihydroxybenzoate + H2O [RHEA:24848]
